EMBL GEMs Rhizobium alamii YR540: Putative Transporters
Organism: Rhizobium alamii YR540
4 reactions and 2 genes.
The model file names no subsystems; reactions are grouped by the subsystem or pathway that their identifiers have in BiGG, VMH, KEGG or MetaCyc, so a group may be only a fragment of its pathway.

1. D-galactarte transport via proton symport, reversible (GALCTt2r)
   D-Galactarate [extracellular space] + H+ [extracellular space] ⇌ D-Galactarate [cytosol] + H+ [cytosol]

2. 3-hydroxycinnamic acid transport via proton symport, reversible (HCINNMt2r)
   3-hydroxycinnamic acid [extracellular space] + H+ [extracellular space] ⇌ 3-hydroxycinnamic acid [cytosol] + H+ [cytosol]
   Genes: WP_037102724.1

3. 3-(3-hydroxyphenyl)propionate transport via proton symport, reversible (HPPPNt2r)
   3-(3-hydroxy-phenyl)propionate [extracellular space] + H+ [extracellular space] ⇌ 3-(3-hydroxy-phenyl)propionate [cytosol] + H+ [cytosol]
   Genes: WP_037102724.1

4. 3-phenylpropionate transport via proton symport, reversible (PPPNt2r)
   H+ [extracellular space] + Phenylpropanoate [extracellular space] ⇌ H+ [cytosol] + Phenylpropanoate [cytosol]
   Genes: WP_037102714.1